# Taurine and hypotaurine metabolism - Pelagibacterium nitratireducens
KEGG pathway pnf00430
Organism: Pelagibacterium nitratireducens (Prokaryotes > Bacteria > Alphaproteobacteria > Pelagibacterium)
Derived from the reference map by orthology, which does not show that the pathway is active here.
Only part of this genome's gene assignments is listed here.
Class: Metabolism > Metabolism of other amino acids

## Reactions
* Taurine => 5-L-Glutamyl-taurine. (5-L-Glutamyl)-peptide + Taurine <=> Peptide + 5-L-Glutamyl-taurine (R01687, EC 2.3.2.2). Catalysed by gamma-glutamyltranspeptidase / glutathione hydrolase: V6617_12675.
* L-Alanine <=> Pyruvate. L-Alanine + NAD+ + H2O <=> Pyruvate + Ammonia + NADH + H+ (R00396, EC 1.4.1.1). Catalysed by alanine dehydrogenase: ald (V6617_06645).
